A KEGG organism pathway
Organism: Stomatobaculum sp. F0698 (Prokaryotes > Bacteria > Clostridia > Stomatobaculum)
Derived from the reference map by orthology, which does not show that the pathway is active here.

[Reactions]
* CDP-choline + (FucNAc4N)1 (GalNAc)2 (Glc)1 (Rib-ol)1 (P)1 (PP-Und)1 => (Cho)1 (FucNAc4N)1 (GalNAc)2 (Glc)1 (Rib-ol)1 (P)2 (PP-Und)1. CDP-choline + G13199 <=> CMP + G13200 (R12821, EC 2.7.8.-). Catalysed by lipopolysaccharide cholinephosphotransferase: QU660_08485.
* di-trans,poly-cis-Undecaprenyl diphosphate => di-trans,poly-cis-Undecaprenyl phosphate. di-trans,poly-cis-Undecaprenyl diphosphate + H2O <=> di-trans,poly-cis-Undecaprenyl phosphate + Orthophosphate (R05627, EC 3.6.1.27). Catalysed by undecaprenyl-diphosphatase: QU660_06540.

Name of this pathway: Teichoic acid biosynthesis - Stomatobaculum sp. F0698
KEGG pathway stom00552
Class: Metabolism > Glycan biosynthesis and metabolism
